One subsystem of EMBL GEMs Corynebacterium diphtheriae NCTC11397, a genome-scale metabolic model of Corynebacterium diphtheriae NCTC11397: 68 reactions and 36 genes.
The model file names no subsystems; reactions are grouped by the subsystem or pathway that their identifiers have in BiGG, VMH, KEGG or MetaCyc, so a group may be only a fragment of its pathway.

- Adenosine + H+ + H2O -> Inosine + Ammonium in the cytosol. Adenosine deaminase (EC 3.5.4.4), encoded by AT687_RS02775.
- H2O + Inosine -> Hypoxanthine + D-Ribose in the cytosol. Inosine hydrolase (EC 3.2.2.8), encoded by AT687_RS11390.
- Hypoxanthine + 5-Phospho-alpha-D-ribose 1-diphosphate -> IMP + Diphosphate in the cytosol. Hypoxanthine phosphoribosyltransferase (Hypoxanthine) (EC 2.4.2.8), encoded by AT687_RS09905 or hpt.
- AMP + ATP <-> 2 ADP in the cytosol. Adenylate kinase (EC 2.7.4.3), encoded by AT687_RS02310.
- AMP + GTP <-> ADP + GDP in the cytosol. Adentylate kinase (GTP) (EC 2.7.4.4), encoded by AT687_RS02310.
- ATP -> CAMP + Diphosphate in the cytosol. Adenylate cyclase (EC 4.6.1.1), encoded by AT687_RS00250 or AT687_RS01265.
- CAMP + H2O -> AMP + H+ in the cytosol. 3',5'-cyclic-nucleotide phosphodiesterase (EC 3.1.4.53), no gene assigned.
- 2 ATP + H+ -> P1,P4-Bis(5'-adenosyl) tetraphosphate + Diphosphate in the cytosol. Ap4A synthetase (EC 2.7.7), encoded by lysS.
- P1,P4-Bis(5'-adenosyl) tetraphosphate + H2O -> 2 ADP + 2 H+ in the cytosol. Ap4A hydrolase (EC 3.6.1.41), no gene assigned.
- ATP + H+ + H2O -> ITP + Ammonium in the cytosol. ATP amine hydrolysis (spontaneous) (EC 3.5.4.18), spontaneous (no gene).
- AMP + ITP <-> ADP + IDP in the cytosol. Adentylate kinase (ITP), encoded by AT687_RS02310.
- H2O + ITP -> H+ + IDP + Phosphate in the cytosol. Nucleoside-triphosphatase (ITP) (EC 3.6.1.5), encoded by rsgA.
- H2O + ITP -> H+ + IMP + Diphosphate in the cytosol. Nucleoside triphosphate pyrophosphorylase (itp) (EC 3.6.1.8), encoded by AT687_RS03965 or rdgB.
- Cytosine + H+ + H2O -> Ammonium + Uracil in the cytosol. Cytosine deaminase (EC 3.5.4.1), encoded by AT687_RS00810.
- Deoxyuridine + Phosphate <-> 2-Deoxy-D-ribose 1-phosphate + Uracil in the cytosol. Deoxyuridine phosphorylase (EC 2.4.2.4), encoded by deoD.
- Deoxyadenosine + Phosphate <-> 2-Deoxy-D-ribose 1-phosphate + Adenine in the cytosol. Purine-nucleoside phosphorylase (Deoxyadenosine) (EC 2.4.2.1), encoded by deoD.
- Phosphate + Thymidine <-> 2-Deoxy-D-ribose 1-phosphate + Thymine in the cytosol. Thymidine phosphorylase (EC 2.4.2.4), encoded by AT687_RS09580.
- Adenine + 5-Phospho-alpha-D-ribose 1-diphosphate -> AMP + Diphosphate in the cytosol. Adenine phosphoribosyltransferase (EC 2.4.2.8), encoded by AT687_RS06615.
- Adenosine + Phosphate <-> Adenine + Alpha-D-Ribose 1-phosphate in the cytosol. Purine-nucleoside phosphorylase (Adenosine) (EC 2.4.2.1), encoded by deoD.
- 5-Phospho-alpha-D-ribose 1-diphosphate + Uracil -> Diphosphate + UMP in the cytosol. Uracil phosphoribosyltransferase (EC 2.4.2.9), encoded by upp or pyrR.
- ATP + UMP <-> ADP + UDP in the cytosol. UMP kinase (EC 2.7.4.4), encoded by pyrH or cmk.
- Cytidine + H+ + H2O -> Ammonium + Uridine in the cytosol. Cytidine deaminase (EC 3.5.4.5), encoded by AT687_RS09585.
- ATP + CMP <-> ADP + CDP in the cytosol. Cytidylate kinase (CMP) (EC 2.7.4.25), encoded by cmk.
- ATP + CDP <-> ADP + CTP in the cytosol. Nucleoside-diphosphate kinase (ATP:CDP) (EC 2.7.4.6), encoded by ndk.
- CTP + H2O -> CDP + H+ + Phosphate in the cytosol. Nucleoside-triphosphatase (CTP) (EC 3.6.1.5), encoded by rsgA.
- CDP + Reduced thioredoxin -> DCDP + H2O + Oxidized thioredoxin in the cytosol. Ribonucleoside-diphosphate reductase (CDP) (EC 1.17.4.1), encoded by trxA or (nrdF and nrdE) or (nrdF and nrdE).
- ATP + DCMP <-> ADP + DCDP in the cytosol. Cytidylate kinase (dCMP) (EC 2.7.4.25), encoded by cmk.
- ATP + DCDP <-> ADP + DCTP in the cytosol. Nucleoside-diphosphate kinase (ATP:dCDP) (EC 2.7.4.6), encoded by ndk.
- DCTP + H+ + H2O -> DUTP + Ammonium in the cytosol. DCTP deaminase (EC 3.5.4.13), encoded by dcd.
- DUTP + H2O -> DUMP + H+ + Diphosphate in the cytosol. DUTP diphosphatase (EC 3.6.1.23), encoded by dut or AT687_RS03965 or dut.
- DUMP + 5,10-Methylenetetrahydrofolate -> 7,8-Dihydrofolate + DTMP in the cytosol. Thymidylate synthase (EC 2.1.1.45), encoded by thyX or AT687_RS03555.
- ATP + DTMP <-> ADP + DTDP in the cytosol. DTMP kinase (EC 2.7.4.9), encoded by AT687_RS03050.
- ATP + DTDP <-> ADP + DTTP in the cytosol. Nucleoside-diphosphate kinase (ATP:dTDP) (EC 2.7.4.6), encoded by ndk.
- DTTP + H2O -> DTMP + H+ + Diphosphate in the cytosol. Nucleoside triphosphate pyrophosphorylase (dttp) (EC 3.6.1.19), encoded by AT687_RS03965.
- ATP + DUDP <-> ADP + DUTP in the cytosol. Nucleoside-diphosphate kinase (ATP:dUDP) (EC 2.7.4.6), encoded by ndk.
- DCTP + H2O -> DCMP + H+ + Diphosphate in the cytosol. Nucleoside triphosphate pyrophosphorylase (dctp) (EC 3.6.1.65), encoded by AT687_RS03965.
- CTP + H2O -> CMP + H+ + Diphosphate in the cytosol. Nucleoside triphosphate pyrophosphorylase (ctp) (EC 3.6.1.8), encoded by AT687_RS03965.
- CTP + Reduced thioredoxin -> DCTP + H2O + Oxidized thioredoxin in the cytosol. Ribonucleoside triphosphate reductase  CTP (EC 1.17.4.2), encoded by AT687_RS01885.
- Deoxycytidine + H+ + H2O -> Deoxyuridine + Ammonium in the cytosol. Deoxycytidine deaminase (EC 3.5.4.5), encoded by AT687_RS09585.
- GTP + 2 H2O -> GMP + 2 H+ + 2 Phosphate in the cytosol. GTP diphosphohydrolase (EC 3.6.1.5), encoded by AT687_RS06610.
- ATP + GMP <-> ADP + GDP in the cytosol. Guanylate kinase (GMP:ATP) (EC 2.7.4.8), encoded by gmk.
- GTP + H+ + H2O -> Ammonium + XTP in the cytosol. GTP amine hydrolysis (spontaneous), spontaneous (no gene).
- H2O + XTP -> H+ + Diphosphate + Xanthosine 5'-phosphate in the cytosol. Nucleoside triphosphate pyrophosphorylase (xtp) (EC 3.6.1.66), encoded by rdgB.
- Guanine + 5-Phospho-alpha-D-ribose 1-diphosphate -> GMP + Diphosphate in the cytosol. Guanine phosphoribosyltransferase (EC 2.4.2.8), encoded by AT687_RS09905.
- ATP + GDP <-> ADP + GTP in the cytosol. Nucleoside-diphosphate kinase (ATP:GDP) (EC 2.7.4.6), encoded by ndk.
- ATP + UDP <-> ADP + UTP in the cytosol. Nucleoside-diphosphate kinase (ATP:UDP) (EC 2.7.4.6), encoded by ndk.
- H2O + UTP -> H+ + Diphosphate + UMP in the cytosol. Nucleoside triphosphate pyrophosphorylase (utp) (EC 3.6.1.8), encoded by AT687_RS03965.
- Reduced thioredoxin + UTP -> DUTP + H2O + Oxidized thioredoxin in the cytosol. Ribonucleoside triphosphate reductase  UTP (EC 1.17.4.2), encoded by AT687_RS01885.
- ATP + H+ + Nicotinate D-ribonucleotide <-> Deamino-NAD+ + Diphosphate in the cytosol. Nicotinate-nucleotide adenylyltransferase (EC 2.7.7.18), encoded by nadD.
- GTP + H2O -> GDP + H+ + Phosphate in the cytosol. Nucleoside-triphosphatase (GTP) (EC 3.6.5.6), encoded by rsgA.
- GTP + H2O -> GMP + H+ + Diphosphate in the cytosol. Nucleoside triphosphate pyrophosphorylase (gtp) (EC 3.6.1.8), encoded by AT687_RS03965 or AT687_RS05080.
- ATP + H2O -> AMP + H+ + Diphosphate in the cytosol. Nucleoside triphosphate pyrophosphorylase (atp) (EC 3.6.1.8), encoded by AT687_RS03965.
- GTP + H2O -> Guanosine + Inorganic triphosphate in the cytosol. Nucleoside triphosphate tripolyhydrolase, encoded by AT687_RS08270.
- ATP + Guanosine -> ADP + GMP + H+ in the cytosol. Guanosine kinase (EC 2.7.1.73), no gene assigned.
- ADP + Reduced thioredoxin -> DADP + H2O + Oxidized thioredoxin in the cytosol. Ribonucleoside-diphosphate reductase (ADP) (EC 1.17.4.1), encoded by trxA.
- ATP + DAMP <-> ADP + DADP in the cytosol. Deoxyadenylate kinase (EC 2.7.4.3), encoded by AT687_RS11525.
- ATP + DADP <-> ADP + DATP in the cytosol. Nucleoside-diphosphate kinase (ATP:dADP) (EC 2.7.4.6), encoded by ndk.
- DATP + H2O -> DAMP + H+ + Diphosphate in the cytosol. Nucleoside triphosphate pyrophosphorylase (datp) (EC 3.6.1.19), encoded by AT687_RS03965.
- GDP + Reduced thioredoxin -> DGDP + H2O + Oxidized thioredoxin in the cytosol. Ribonucleoside-diphosphate reductase (GDP) (EC 1.17.4.1), encoded by trxA or (nrdF and nrdE).
- ATP + DGMP <-> ADP + DGDP in the cytosol. Deoxyguanylate kinase (dGMP:ATP) (EC 2.7.4.8), encoded by gmk.
- ATP + DGDP <-> ADP + DGTP in the cytosol. Nucleoside-diphosphate kinase (ATP:dGDP) (EC 2.7.4.6), encoded by ndk.
- DGTP + H2O -> DGMP + H+ + Diphosphate in the cytosol. Nucleoside triphosphate pyrophosphorylase (dgtp) (EC 3.6.1.19), encoded by AT687_RS03965 or AT687_RS05080.
- DGTP + H2O -> Deoxyguanosine + Inorganic triphosphate in the cytosol. Nucleoside triphosphate tripolyhydrolase (EC 3.1.5.1), encoded by AT687_RS08270.
- Reduced thioredoxin + UDP -> DUDP + H2O + Oxidized thioredoxin in the cytosol. Ribonucleoside-diphosphate reductase (UDP) (EC 1.17.4.1), encoded by trxA.
- ATP + Reduced thioredoxin -> DATP + H2O + Oxidized thioredoxin in the cytosol. Ribonucleoside triphosphate reductase  ATP (EC 1.17.4.2), encoded by AT687_RS01885.
- GTP + Reduced thioredoxin -> DGTP + H2O + Oxidized thioredoxin in the cytosol. Ribonucleoside triphosphate reductase  GTP (EC 1.17.4.2), encoded by AT687_RS01885.
- ATP + Thymidine -> ADP + DTMP + H+ in the cytosol. Thymidine kinase (ATP:thymidine) (EC 2.7.1.21), no gene assigned.
- 5-Phospho-alpha-D-ribose 1-diphosphate + Xanthine -> Diphosphate + Xanthosine 5'-phosphate in the cytosol. Xanthine phosphoribosyltransferase (EC 2.4.2.8), encoded by AT687_RS09905.

Genes: AT687_RS02775, AT687_RS02310, AT687_RS00250, AT687_RS01265, AT687_RS06615, lysS, AT687_RS00810, AT687_RS09585, cmk, AT687_RS11525, dcd, gmk, AT687_RS03050, deoD, dut, AT687_RS03965, AT687_RS06610, AT687_RS09905, hpt, AT687_RS11390, ndk, nadD, rsgA, AT687_RS05080, rdgB, AT687_RS08270, trxA, nrdF, nrdE, AT687_RS01885, AT687_RS09580, thyX, AT687_RS03555, pyrH, upp, pyrR

Subsystem: Nucleotide Salvage Pathway